# Oxidative phosphorylation - Methanothrix soehngenii
KEGG pathway mcj00190
Organism: Methanothrix soehngenii (Prokaryotes > Archaea > Methanobacteriota > Methanothrix)
Derived from the reference map by orthology, which does not show that the pathway is active here.
Class: Metabolism > Energy metabolism

Reactions:
Ubiquinone + NADH + H+ => Ubiquinol + NAD+. Ubiquinone + NADH + H+ + 4 H+ <=> Ubiquinol + NAD+ + 4 H+ (R11945, EC 7.1.1.2). Catalysed by NADH-quinone oxidoreductase subunit E: MCON_3101.

Other genes on the map:
MCON_1495: FAD-dependent pyridine nucleotide-disulfide oxidoreductase [K03885; EC 1.6.5.9]
MCON_3087: cache domain protein [K08738]
atpA (MCON_2516): V-type ATP synthase subunit A [K02117; EC 7.1.2.2, 7.2.2.1]
atpB (MCON_2515): V-type ATP synthase subunit B [K02118]
atpC (MCON_2518): V-type ATP synthase subunit C [K02119]
atpD (MCON_2514): V-type ATP synthase subunit D [K02120]
atpE (MCON_2519): V-type ATP synthase subunit E [K02121]
atpF (MCON_2517): V-type ATP synthase subunit F [K02122]
atpH (MCON_2522): V-type ATP synthase subunit H [K02107]
atpI (MCON_2521): V-type ATP synthase subunit I [K02123]
atpL (MCON_2520): ATP synthase C subunit, lipid binding protein [K02124]
ppaC (MCON_1906): manganese-dependent inorganic pyrophosphatase [K15986; EC 3.6.1.1]

Modules complete in this genome:
V/A-type ATPase, prokaryotes (M00159)
